One subsystem of EMBL GEMs Dehalococcoides mccartyi 195, a genome-scale metabolic model of Dehalococcoides mccartyi 195: 11 reactions and 1 gene.
The model file names no subsystems; reactions are grouped by the subsystem or pathway that their identifiers have in BiGG, VMH, KEGG or MetaCyc, so a group may be only a fragment of its pathway.

- Acetyl-CoA + Hexanoyl-CoA (n-C6:0CoA) <=> 3-Oxooctanoyl-CoA + CoA in the cytosol. Acetyl-CoA C-acyltransferase (hexanoyl-CoA) (r) (EC 2.3.1.9), no gene assigned.
- Acetyl-CoA + Dodecanoyl-CoA (n-C12:0CoA) <=> 3-Oxotetradecanoyl-CoA + CoA in the cytosol. Acetyl-CoA C-acyltransferase (dodecanoyl-CoA) (r) (EC 2.3.1.9), no gene assigned.
- Acetyl-CoA + ATP + Bicarbonate => ADP + H+ + Malonyl-CoA + Phosphate in the cytosol. Acetyl-CoA carboxylase (EC 6.4.1.2), no gene assigned.
- Acyl carrier protein + Malonyl-CoA <=> CoA + Malonyl-[acyl-carrier protein] in the cytosol. Malonyl-CoA-ACP transacylase (EC 2.3.1.86), no gene assigned.
- Acetyl-ACP + H+ + Malonyl-[acyl-carrier protein] => Acyl carrier protein + Acetoacetyl-ACP + CO2 in the cytosol. Beta-ketoacyl-ACP synthase (EC 2.3.1.86), encoded by fabF.
- Acyl carrier protein + Acetyl-CoA <=> Acetyl-ACP + CoA in the cytosol. Acetyl-CoA ACP transacylase (EC 2.3.1.86), encoded by fabF.
- Acetyl-CoA + H+ + Malonyl-[acyl-carrier protein] => Acetoacetyl-ACP + CO2 + CoA in the cytosol. Beta-ketoacyl-ACP synthase (2) (EC 2.3.1.180), encoded by fabF.
- H+ + Malonyl-[acyl-carrier protein] => Acetyl-ACP + CO2 in the cytosol. Malonyl-ACP decarboxylase (EC 4.1.1.87), encoded by fabF.
- FAD + Hexanoyl-CoA (n-C6:0CoA) <=> FADH2 + Trans-Hex-2-enoyl-CoA in the cytosol. Acyl-CoA dehydrogenase (hexanoyl-CoA) (EC 1.3.99.3), no gene assigned.
- (S)-3-Hydroxyhexanoyl-CoA <=> H2O + Trans-Hex-2-enoyl-CoA in the cytosol. 3-hydroxyacyl-CoA dehydratase (3-hydroxyhexanoyl-CoA) (EC 4.2.1.74), no gene assigned.
- 3-Oxohexanoyl-CoA + H+ + NADH <=> (S)-3-Hydroxyhexanoyl-CoA + NAD+ in the cytosol. 3-hydroxyacyl-CoA dehydrogenase (3-oxohexanoyl-CoA) (EC 1.1.1.35), no gene assigned.

Subsystem: Membrane Lipid Metabolism